A KEGG organism pathway
Organism: Rathayibacter rathayi (Prokaryotes > Bacteria > Actinomycetota > Rathayibacter)
Projected from a reference pathway through KEGG orthologs, so not all of it need apply to this organism.

Genes
mfd (C1O28_09385): transcription-repair coupling factor [K03723; EC 5.6.2.4]
C1O28_05550: excinuclease ABC subunit UvrA [K03701]
C1O28_05545: excinuclease ABC subunit UvrB [K03702]
C1O28_05555: excinuclease ABC subunit UvrC [K03703]
C1O28_02065: ATP-dependent DNA helicase PcrA [K03657; EC 5.6.2.4]
C1O28_03435: ATP-dependent helicase [K03657; EC 5.6.2.4]
C1O28_03450: ATP-dependent helicase [K03657; EC 5.6.2.4]
C1O28_05525: DNA polymerase I [K02335; EC 2.7.7.7]
C1O28_06625: NAD-dependent DNA ligase LigA [K01972; EC 6.5.1.2]

Name of this pathway: Nucleotide excision repair - Rathayibacter rathayi
KEGG pathway rry03420
Class: Genetic Information Processing > Replication and repair
